Isopentenyl diphosphate biosynthesis via mevalonate pathway in Acanthaster planci

Class: Isoprenoid biosynthesis. Proteins placed by automatic annotation (unreviewed entries).

Sub-pathway: isopentenyl diphosphate from (R)-mevalonate
Step 1 of 3: mevalonate kinase (EC 2.7.1.36). Genes: LOC110986489 (A0A8B7ZGF5)
  (R)-mevalonate + ATP = (R)-5-phosphomevalonate + ADP + H(+) [RHEA:17065]

Not placed at a step:
Other members. Genes: LOC110984740 (A0A8B7Z5I5)
